AMP biosynthesis via de novo pathway in Fervidobacterium pennivorans DSM 9078

Class: Purine metabolism. Proteins placed by automatic annotation (unreviewed entries).

Sub-pathway: AMP from IMP
Step 1 of 2: adenylosuccinate synthase (EC 6.3.4.4). Genes: purA (Ferpe_1656, H9UDX1)
  IMP + L-aspartate + GTP = N(6)-(1,2-dicarboxyethyl)-AMP + GDP + phosphate + 2 H(+) [RHEA:15753]
Step 2 of 2: adenylosuccinate lyase (EC 4.3.2.2). Genes: Ferpe_1988 (H9UEU3)
  (2S)-2-[5-amino-1-(5-phospho-beta-D-ribosyl)imidazole-4-carboxamido]succinate = 5-amino-1-(5-phospho-beta-D-ribosyl)imidazole-4-carboxamide + fumarate [RHEA:23920]
  N(6)-(1,2-dicarboxyethyl)-AMP = fumarate + AMP [RHEA:16853]
